# Fatty acid elongation - Oryza brachyantha (malo sina)
KEGG pathway obr00062
Organism: Oryza brachyantha (malo sina) (Eukaryotes > Plants > Monocots > Grass family)
Genes are placed on KEGG's reference pathway by orthology. The organism may not use every step.
Class: Metabolism > Lipid metabolism

Reactions:
- trans-2,3-Dehydroacyl-CoA => Acyl-CoA. Acyl-CoA + NADP+ <=> trans-2,3-Dehydroacyl-CoA + NADPH + H+ (R07162, EC 1.3.1.38). Catalysed by mitochondrial enoyl-[acyl-carrier protein] reductase / trans-2-enoyl-CoA reductase: 102703069.
- trans-Hex-2-enoyl-CoA => Hexanoyl-CoA. trans-Hex-2-enoyl-CoA + NADPH + H+ <=> Hexanoyl-CoA + NADP+ (R06985, EC 1.3.1.38). Catalysed by mitochondrial enoyl-[acyl-carrier protein] reductase / trans-2-enoyl-CoA reductase: 102703069.
- trans-Oct-2-enoyl-CoA => Octanoyl-CoA. Octanoyl-CoA + NADP+ <=> trans-Oct-2-enoyl-CoA + NADPH + H+ (R03776, EC 1.3.1.38). Catalysed by mitochondrial enoyl-[acyl-carrier protein] reductase / trans-2-enoyl-CoA reductase: 102703069.
- trans-Dec-2-enoyl-CoA => Decanoyl-CoA. Decanoyl-CoA + NADP+ <=> trans-Dec-2-enoyl-CoA + NADPH + H+ (R04753, EC 1.3.1.38). Catalysed by mitochondrial enoyl-[acyl-carrier protein] reductase / trans-2-enoyl-CoA reductase: 102703069.
- 2-trans-Dodecenoyl-CoA => Lauroyl-CoA. Lauroyl-CoA + NADP+ <=> 2-trans-Dodecenoyl-CoA + NADPH + H+ (R03856, EC 1.3.1.38). Catalysed by mitochondrial enoyl-[acyl-carrier protein] reductase / trans-2-enoyl-CoA reductase: 102703069.
- trans-Tetradec-2-enoyl-CoA => Tetradecanoyl-CoA. Tetradecanoyl-CoA + NADP+ <=> trans-Tetradec-2-enoyl-CoA + NADPH + H+ (R03989, EC 1.3.1.38). Catalysed by mitochondrial enoyl-[acyl-carrier protein] reductase / trans-2-enoyl-CoA reductase: 102703069.
- trans-Hexadec-2-enoyl-CoA => Palmitoyl-CoA. Palmitoyl-CoA + NADP+ <=> trans-Hexadec-2-enoyl-CoA + NADPH + H+ (R01278, EC 1.3.1.38). Catalysed by mitochondrial enoyl-[acyl-carrier protein] reductase / trans-2-enoyl-CoA reductase: 102703069.
- Palmitoyl-CoA => Hexadecanoic acid. Palmitoyl-CoA + H2O <=> CoA + Hexadecanoic acid (R01274, EC 3.1.2.2, 3.1.2.22). Catalysed by acyl-coenzyme A thioesterase 1/2/4: 102718259; palmitoyl-protein thioesterase: 102722531, 102721905.
- Malonyl-CoA + Very-long-chain acyl-CoA => Very-long-chain 3-oxoacyl-CoA. Very-long-chain acyl-CoA + Malonyl-CoA <=> Very-long-chain 3-oxoacyl-CoA + CO2 + CoA (R10825, EC 2.3.1.199). Catalysed by 3-ketoacyl-CoA synthase: 102711032, 102714613, 102711594, 102717419, 102716761, 102710499, 102709741, 102710188, 102706088, 102721721, 102700810, 102710028, 102703848, 102713828, 102715248, 102705007, 102712575, 102704276, 102720462, 102699970, 102710335.
- Very-long-chain 3-oxoacyl-CoA => Very-long-chain (3R)-3-hydroxyacyl-CoA. Very-long-chain (3R)-3-hydroxyacyl-CoA + NADP+ <=> Very-long-chain 3-oxoacyl-CoA + NADPH + H+ (R10826, EC 1.1.1.330). Catalysed by 17beta-estradiol 17-dehydrogenase / very-long-chain 3-oxoacyl-CoA reductase: 102721994, 102712982, 102718092, 102711972, 102712253, 102718691.
- Very-long-chain (3R)-3-hydroxyacyl-CoA => Very-long-chain trans-2,3-dehydroacyl-CoA. Very-long-chain (3R)-3-hydroxyacyl-CoA <=> Very-long-chain trans-2,3-dehydroacyl-CoA + H2O (R10827, EC 4.2.1.134). Catalysed by very-long-chain (3R)-3-hydroxyacyl-CoA dehydratase: 102717835, 102717559, 102714459.
- Very-long-chain trans-2,3-dehydroacyl-CoA => Long-chain acyl-CoA. Very-long-chain acyl-CoA + NADP+ <=> Very-long-chain trans-2,3-dehydroacyl-CoA + NADPH + H+ (R10828, EC 1.3.1.93). Catalysed by very-long-chain enoyl-CoA reductase: 102717286.
- Long-chain acyl-CoA => Long-chain fatty acid. Long-chain acyl-CoA + H2O <=> Long-chain fatty acid + CoA (R09450, EC 3.1.2.2). Catalysed by acyl-coenzyme A thioesterase 1/2/4: 102718259.

Modules complete in this genome:
- Fatty acid elongation in endoplasmic reticulum (M00415)
